L-cysteine biosynthesis in Roseococcus suduntuyensis

Class: Amino-acid biosynthesis. Proteins placed by automatic annotation (unreviewed entries).

Sub-pathway: L-cysteine from L-serine
Step 2 of 2: cysteine synthase (EC 2.5.1.47). Genes: GGQ83_001035 (A0A840A7V9)
  O-acetyl-L-serine + hydrogen sulfide = L-cysteine + acetate [RHEA:14829]
